ABC transporters - Desulfovibrio falkowii
KEGG pathway dfk02010
Organism: Desulfovibrio falkowii (Prokaryotes > Bacteria > Thermodesulfobacteriota > Desulfovibrio)
The steps and any description are KEGG's general ones. This genome's genes are matched to them by orthology.
Only part of this genome's gene assignments is listed here.
Class: Environmental Information Processing > Membrane transport

[Interactions and regulation (reference wiring, genes placed by orthology)]
* Key: -> activation, -| inhibition, => induced expression, =| repressed expression, --- binding, -+- dissociation, ..> indirect effect, -/- lost interaction, ... state change.
* L-Glutamate/L-Aspartate is linked to the complex of ACF3NB_02515 [gltJ] + gltK (relation type not given)
* Nickel(2+) is linked to nikA (relation type not given)

[Genes]
* gltK (ACF3NB_02510): glutamate/aspartate transport system permease protein [K10002]
* ACF3NB_02515: amino acid ABC transporter permease [K10003]
* nikA (ACF3NB_05640): nickel transport system substrate-binding protein [K15584]
* abc-f (ACF3NB_12500): lincosamide and streptogramin A transport system ATP-binding/permease protein [K19350]
